UDP-alpha-D-xylose biosynthesis in Pedobacter cryophilus

Class: Nucleotide-sugar biosynthesis. Proteins placed by automatic annotation (unreviewed entries).

Other members. Genes: FA046_00085 (A0A4U1C914)
